Organism: Panicum hallii
Source: MapMan bin assignment (PLAZA 5.0)

Genes assigned to this bin (4):
Pahal.2G494300, Pahal.3G149200, Pahal.3G232800, Pahal.9G486100

MapMan bin: Protein modification > phosphorylation > CAMK protein kinase superfamily > SNF1-related SnRK1 kinase complex > regulatory subunit beta
Identifier: 18.4.5.1.2
Parent bin: Protein modification > phosphorylation > CAMK protein kinase superfamily > SNF1-related SnRK1 kinase complex
